A KEGG organism pathway
Organism: Phnomibacter ginsenosidimutans (Prokaryotes > Bacteria > Bacteroidota > Phnomibacter)
The steps and any description are KEGG's general ones. This genome's genes are matched to them by orthology.
Only part of this genome's gene assignments is listed here.

Reactions:
* 2,4-Diamino-6-nitrotoluene <=> 2,4-Diamino-6-hydroxylaminotoluene (R08034, EC 1.12.99.6). Catalysed by hydrogenase small subunit: GLV81_14635.

The pathway described above: Nitrotoluene degradation - Phnomibacter ginsenosidimutans
KEGG pathway fls00633
Class: Metabolism > Xenobiotics biodegradation and metabolism
